Organism: Erinaceus europaeus. Proteins placed by automatic annotation (unreviewed entries).

Sub-pathway: pyridoxine 5'-phosphate from D-erythrose 4-phosphate
Step 3 of 5: phosphoserine transaminase (EC 2.6.1.52). Genes: PSAT1 (A0A1S2ZA04)
  O-phospho-L-serine + 2-oxoglutarate = 3-phosphooxypyruvate + L-glutamate [RHEA:14329]

Pathway: pyridoxine 5'-phosphate biosynthesis (cofactor biosynthesis) in Erinaceus europaeus.
